RNA processing > pre-mRNA splicing > U6-associated LSm accessory ribonucleoprotein complex
Acer truncatum, MapMan bin assignment (PLAZA 5.0)

Identifier: 16.2.3
Parent bin: RNA processing > pre-mRNA splicing
Child terms with annotated genes: RNA processing > pre-mRNA splicing > U6-associated LSm accessory ribonucleoprotein complex > component LSm1 (2); RNA processing > pre-mRNA splicing > U6-associated LSm accessory ribonucleoprotein complex > component LSm2 (1); RNA processing > pre-mRNA splicing > U6-associated LSm accessory ribonucleoprotein complex > component LSm3 (1); RNA processing > pre-mRNA splicing > U6-associated LSm accessory ribonucleoprotein complex > component LSm4 (2); RNA processing > pre-mRNA splicing > U6-associated LSm accessory ribonucleoprotein complex > component LSm5 (2); RNA processing > pre-mRNA splicing > U6-associated LSm accessory ribonucleoprotein complex > component LSm6 (1); RNA processing > pre-mRNA splicing > U6-associated LSm accessory ribonucleoprotein complex > component LSm7 (1)

RNA processing > pre-mRNA splicing > U6-associated LSm accessory ribonucleoprotein complex > component LSm1 (2):
- Atru.chr1.4067
- Atru.chr7.1732

RNA processing > pre-mRNA splicing > U6-associated LSm accessory ribonucleoprotein complex > component LSm2 (1):
Atru.chr5.1355

RNA processing > pre-mRNA splicing > U6-associated LSm accessory ribonucleoprotein complex > component LSm3 (1):
Atru.chr13.2143

RNA processing > pre-mRNA splicing > U6-associated LSm accessory ribonucleoprotein complex > component LSm4 (2):
- Atru.chr5.1170
- Atru.chr5.2688

RNA processing > pre-mRNA splicing > U6-associated LSm accessory ribonucleoprotein complex > component LSm5 (2):
Atru.chr10.1425 Atru.chr8.785

RNA processing > pre-mRNA splicing > U6-associated LSm accessory ribonucleoprotein complex > component LSm6 (1):
- Atru.chr3.1946

RNA processing > pre-mRNA splicing > U6-associated LSm accessory ribonucleoprotein complex > component LSm7 (1):
Atru.chr11.2641
